One subsystem of EMBL GEMs Bacillus acidiproducens DSM 23148, a genome-scale metabolic model of Bacillus acidiproducens DSM 23148: 5 reactions and 4 genes.
The model file names no subsystems; reactions are grouped by the subsystem or pathway that their identifiers have in BiGG, VMH, KEGG or MetaCyc, so a group may be only a fragment of its pathway.

1. DCMP deaminase, EC 3.5.4.12
   DCMP + H+ + H2O ⇌ DUMP + Ammonium  (cytosol)
   Genes: WP_018661389.1

2. Pyrimidine-nucleoside phosphorylase (cytosine), EC 2.4.2.2
   Cytosine + Alpha-D-Ribose 1-phosphate → Cytidine + Phosphate  (cytosol)
   Genes: WP_018662814.1

3. ITP:cytidine 5'-phosphotransferase, EC 2.7.1.48
   Cytidine + ITP → CMP + H+ + IDP  (cytosol)
   Genes: WP_026314669.1

4. Pyruvate kinase(5), EC 2.7.1.40
   H+ + IDP + Phosphoenolpyruvate → ITP + Pyruvate  (cytosol)
   Genes: WP_018665369.1

5. Uridine kinase (ITP:Uridine), EC 2.7.1.48
   ITP + Uridine → H+ + IDP + UMP  (cytosol)
   Genes: WP_026314669.1

Subsystem: Pyrimidine metabolism